MapMan bin: RNA processing > ribonuclease activities > RNA-dependent RNase P complex > component RPP29/POP4
Species: Eragrostis curvula
Database: MapMan bin assignment (PLAZA 5.0)
Identifier: 16.6.3.4
Parent bin: RNA processing > ribonuclease activities > RNA-dependent RNase P complex

Genes assigned to this bin (1):
- EJB05_35965
